Phospholipid metabolism in Thauera aromatica K172

Class: Lipid metabolism. Proteins placed by automatic annotation (unreviewed entries).

Member: acyl phosphate:glycerol-3-phosphate acyltransferase (EC 2.3.1.275). Genes: plsY (Tharo_2481, A0A2R4BPW5)
  an acyl phosphate + sn-glycerol 3-phosphate = a 1-acyl-sn-glycero-3-phosphate + phosphate [RHEA:34075]
Member: phosphate acyltransferase (EC 2.3.1.274). Genes: plsX (Tharo_1600, A0A2R4BMF3)
  a fatty acyl-[ACP] + phosphate = an acyl phosphate + holo-[ACP] [RHEA:42292]
